A KEGG organism pathway
Organism: Sediminicoccus rosea (Prokaryotes > Bacteria > Alphaproteobacteria > Sediminicoccus)
The steps and any description are KEGG's general ones. This genome's genes are matched to them by orthology.

## Reaction sequence 1 (genes listed for only part of it)
1) Nicotinate => 6-Hydroxynicotinate. Nicotinate + H2O + 2 Ferricytochrome <=> 6-Hydroxynicotinate + 2 Ferrocytochrome + 2 H+ (R09473, EC 1.17.2.1). Catalysed by nicotinate dehydrogenase subunit A: LHU95_07645, LHU95_08455; nicotinate dehydrogenase subunit B: LHU95_08460.
2) 6-Hydroxynicotinate => 2,5-Dihydroxypyridine. 6-Hydroxynicotinate + NADH + Oxygen + H+ <=> 2,5-Dihydroxypyridine + NAD+ + CO2 + H2O (R08764, EC 1.14.13.114). Catalysed by 6-hydroxynicotinate 3-monooxygenase: LHU95_08710.
3) 2,5-Dihydroxypyridine => N-Formylmaleamic acid. 2,5-Dihydroxypyridine + Oxygen <=> N-Formylmaleamic acid (R09125, EC 1.13.11.9). Catalysed by 2,5-dihydroxypyridine 5,6-dioxygenase: LHU95_20255.
4) N-Formylmaleamic acid => Maleamate. Reaction R09126. No gene is listed for this step.
5) Maleamate => Maleic acid. Maleic acid + Ammonia <=> Maleamate + H2O (R03540, EC 3.5.1.107). Catalysed by maleamate amidohydrolase: LHU95_04835, LHU95_19615.
6) Maleic acid <=> Fumarate (R01087, EC 5.2.1.1). Catalysed by maleate isomerase: LHU95_02130, LHU95_04150, LHU95_04885, LHU95_09895, LHU95_18980.

## Reaction sequence 2 (genes listed for only part of it)
1) L-Aspartate => Iminoaspartate. L-Aspartate + NAD+ <=> Iminoaspartate + NADH + H+ (R07410, EC 1.4.1.21). Catalysed by aspartate dehydrogenase: LHU95_07690. Alternatively: L-Aspartate + NADP+ <=> Iminoaspartate + NADPH + H+ (R07407, EC 1.4.1.21). Catalysed by aspartate dehydrogenase: LHU95_07690.
2) Iminoaspartate => Quinolinate. Reaction R04292. No gene is listed for this step.
3) Quinolinate => Nicotinate D-ribonucleotide. Reaction R03348. No gene is listed for this step.
4) Nicotinate D-ribonucleotide <=> Deamino-NAD+. ATP + Nicotinate D-ribonucleotide <=> Diphosphate + Deamino-NAD+ (R03005, EC 2.7.7.18). Catalysed by nicotinate-nucleotide adenylyltransferase: LHU95_05245.
5) Deamino-NAD+ => NAD+. ATP + Deamino-NAD+ + Ammonia <=> AMP + Diphosphate + NAD+ (R00189, EC 6.3.1.5). Catalysed by NAD+ synthase: LHU95_03625.

## Further reactions
- Succinate semialdehyde => Succinate. Succinate semialdehyde + NAD+ + H2O <=> Succinate + NADH + H+ (R00713, EC 1.2.1.16). Catalysed by succinate-semialdehyde dehydrogenase / glutarate-semialdehyde dehydrogenase: LHU95_06890.
- Succinate semialdehyde => Succinate. Succinate semialdehyde + NADP+ + H2O <=> Succinate + NADPH + H+ (R00714, EC 1.2.1.16, 1.2.1.79). Catalysed by succinate-semialdehyde dehydrogenase / glutarate-semialdehyde dehydrogenase: LHU95_06890.
- 6-Hydroxynicotinate => 6-Oxo-1,4,5,6-tetrahydronicotinate. 6-Hydroxynicotinate + Reduced ferredoxin <=> 6-Oxo-1,4,5,6-tetrahydronicotinate + Oxidized ferredoxin (R03164, EC 1.3.7.1). Catalysed by 6-hydroxynicotinate reductase: LHU95_21415.
- 6-Oxo-1,4,5,6-tetrahydronicotinate => 2-Formylglutarate. 6-Oxo-1,4,5,6-tetrahydronicotinate + 2 H2O <=> 2-Formylglutarate + Ammonia (R07984, EC 3.5.2.18). Catalysed by enamidase: LHU95_08660, LHU95_21430.
- Nicotinate D-ribonucleotide <=> Nicotinate. Nicotinate D-ribonucleotide + Diphosphate + ADP + Orthophosphate <=> Nicotinate + 5-Phospho-alpha-D-ribose 1-diphosphate + ATP + H2O + H+ (R01724, EC 6.3.4.21). Catalysed by nicotinate phosphoribosyltransferase: LHU95_03635.
- Nicotinate D-ribonucleotide => Nicotinate D-ribonucleoside. Nicotinate D-ribonucleotide + H2O <=> Nicotinate D-ribonucleoside + Orthophosphate (R03346, EC 3.1.3.5). Catalysed by 5'-nucleotidase / UDP-sugar diphosphatase: LHU95_23150.
- Deamino-NAD+ => Nicotinate D-ribonucleotide. Deamino-NAD+ + H2O <=> AMP + Nicotinate D-ribonucleotide (R03004, EC 3.6.1.22, 3.6.1.9). Catalysed by NAD+ diphosphatase: nudC (LHU95_02425); nucleoside triphosphate diphosphatase: mazG (LHU95_12310).
- NAD+ => Nicotinamide D-ribonucleotide. NAD+ + H2O <=> AMP + Nicotinamide D-ribonucleotide (R00103, EC 3.6.1.22, 3.6.1.9). Catalysed by NAD+ diphosphatase: nudC; nucleoside triphosphate diphosphatase: mazG.
- Nicotinamide D-ribonucleotide <=> NAD+. ATP + Nicotinamide D-ribonucleotide <=> Diphosphate + NAD+ (R00137, EC 2.7.7.18). Catalysed by nicotinate-nucleotide adenylyltransferase: LHU95_05245.
- NAD+ => NADP+. ATP + NAD+ <=> ADP + NADP+ (R00104, EC 2.7.1.23). Catalysed by NAD+ kinase: LHU95_05100.
- NAD+ <=> NADP+. NADPH + NAD+ + H+ <=> NADP+ + NADH + H+ (R13176, EC 7.1.1.1). Catalysed by proton-translocating NAD(P)+ transhydrogenase subunit alpha: LHU95_20025, LHU95_20030; proton-translocating NAD(P)+ transhydrogenase subunit beta: LHU95_20035.
- Nicotinamide D-ribonucleotide => Nicotinate D-ribonucleotide. Nicotinamide D-ribonucleotide + H2O <=> Nicotinate D-ribonucleotide + Ammonia (R02322, EC 3.5.1.42). Catalysed by nicotinamide-nucleotide amidase: LHU95_18020.
- Nicotinamide D-ribonucleotide => Nicotinamide-beta-riboside. Nicotinamide D-ribonucleotide + H2O <=> Nicotinamide-beta-riboside + Orthophosphate (R02323, EC 3.1.3.5). Catalysed by 5'-nucleotidase / UDP-sugar diphosphatase: LHU95_23150.

## Compounds on the reference map, across all species
NAD+; NADP+; Pyruvate; Succinate; L-Aspartate; Glycerone phosphate; Fumarate; Nicotinamide; Propanoate; Succinate semialdehyde; Nicotinate; 4-Aminobutanoate; Nicotinamide D-ribonucleotide; Nicotine; Deamino-NAD+; 2,3-Dimethylmaleate; 6-Hydroxynicotinate; (S)-6-Hydroxynicotine; 2,5-Dihydroxypyridine; Nicotinate D-ribonucleotide; 6-Hydroxypseudooxynicotine; Maleic acid; Maleamate; Methylitaconate; 1-Methylnicotinamide; 2-Methyleneglutarate; (R)-6-Hydroxynicotine; 2,6-Dihydroxypyridine; Nicotinamide-beta-riboside; 2,3,6-Trihydroxypyridine; (2R,3S)-2,3-Dimethylmalate; Quinolinate; 6-Oxo-1,4,5,6-tetrahydronicotinate; Nicotinurate; Iminoaspartate; Nicotinate D-ribonucleoside; N1-Methyl-2-pyridone-5-carboxamide; N1-Methyl-4-pyridone-5-carboxamide; 1-Methylpyrrolinium; 2,6-Dihydroxynicotinate; 2,6-Dihydroxypseudooxynicotine; 4-Methylaminobutyrate; 2,6-Dihydroxy-N-methylmyosmine; Blue pigment; 2-Formylglutarate; (R)-Nicotine; (S)-2-(Hydroxymethyl)glutarate; N-Formylmaleamic acid; 4-Oxo-1-(3-pyridyl)-1-butanone; 3-Succinoylpyridine; 6-Hydroxy-3-succinoylpyridine; Pseudooxynicotine; 3,3'-Bipyridine-2,2',5,5',6,6'-hexol; 5-(N-Methyl-4,5-dihydro-1H-pyrrol-2-yl)pyridin-2-ol; N-Methylmyosmine

This pathway is Nicotinate and nicotinamide metabolism - Sediminicoccus rosea.
KEGG pathway srf00760
Class: Metabolism > Metabolism of cofactors and vitamins

## Related pathways
- Citrate cycle (TCA cycle); Alanine, aspartate and glutamate metabolism; Tryptophan metabolism; Pyruvate metabolism; C5-Branched dibasic acid metabolism
